One subsystem of AGORA2 Bacteroides helcogenes P 36 108, a genome-scale metabolic model of Bacteroides helcogenes P 36 108, version 2.01: 14 reactions and 15 genes.

reaction | equation | compartment | EC | gene rule | PMID
D-Fructose 1-Phosphate D-Glyceraldehyde-3-Phosphate-Lyase | D-Fructose 1-phosphate <-> Dihydroxyacetone phosphate + D-Glyceraldehyde | cytosol | 4.1.2.13 | BACHE_RS08395 | -
L-fuculose 1-phosphate aldolase | L-Fuculose 1-phosphate <-> Dihydroxyacetone phosphate + (S)-lactaldehyde | cytosol | 4.1.2.17 | BACHE_RS14750 | -
L-fucose isomerase | L-fucose <-> L-fuculose | cytosol | 5.3.1.25 | BACHE_RS14760 | -
L-fuculokinase | ATP + L-fuculose -> ADP + L-Fuculose 1-phosphate + H+ | cytosol | 2.7.1.51 | BACHE_RS14745 | -
Hexokinase (D-Mannose:ATP) | ATP + D-Mannose -> ADP + H+ + D-Mannose 6-phosphate | cytosol | 2.7.1.1, 2.7.1.7 | - | -
Mannose-6-Phosphate Isomerase | D-Mannose 6-phosphate <-> D-Fructose 6-phosphate | cytosol | 5.3.1.8 | BACHE_RS14125 | -
Phosphomannomutase | D-Mannose 1-phosphate <-> D-Mannose 6-phosphate | cytosol | 5.4.2.8 | BACHE_RS00210 | -
Mannose-1-Phosphate Guanylyltransferase (GDP) | GDP + H+ + D-Mannose 1-phosphate -> GDP-alpha-D-mannose(2-) + phosphate | cytosol | 2.7.7.22 | BACHE_RS04935 | -
GDP-D-Mannose Dehydratase | GDP-alpha-D-mannose(2-) -> GDP-4-dehydro-6-deoxy-alpha-D-mannose(2-) + H2O | cytosol | 4.2.1.47 | BACHE_RS14565 or BACHE_RS09825 or BACHE_RS10735 or BACHE_RS13455 | -
GDP-L-Fucose Synthase | GDP-4-dehydro-6-deoxy-alpha-D-mannose(2-) + H+ + NADPH -> GDP-L-fucose(2-) + NADP+ | cytosol | 1.1.1.271 | BACHE_RS13460 | -
Alpha-galactosidase (EC 3.2.1.22) | H2O + mannotriose (beta-1,4) <-> D-Galactose + Melibiose | cytosol | 3.2.1.22 | BACHE_RS13325 | -
D-Sorbitol Dehydrogenase (D-Fructose Producing) | NAD+ + D-glucitol -> D-Fructose + H+ + NADH | cytosol | 1.1.1.14, 1.1.1.15 | BACHE_RS12125 | -
Hexokinase (D-Fructose:ATP) | ATP + D-Fructose -> ADP + D-Fructose 6-phosphate + H+ | cytosol | 2.7.1.1, 2.7.1.4 | - | -
xylose isomerase | D-glucose <-> D-Fructose | cytosol | 5.3.1.5 | BACHE_RS11670 | -

Genes: BACHE_RS08395, BACHE_RS14760, BACHE_RS14745, BACHE_RS14750, BACHE_RS13460, BACHE_RS14565, BACHE_RS09825, BACHE_RS10735, BACHE_RS13455, BACHE_RS04935, BACHE_RS14125, BACHE_RS13325, BACHE_RS00210, BACHE_RS12125, BACHE_RS11670

Subsystem: Fructose and mannose metabolism